Glycolysis in Actinomyces respiraculi

Class: Carbohydrate degradation. Proteins placed by automatic annotation (unreviewed entries).

Sub-pathway: D-glyceraldehyde 3-phosphate and glycerone phosphate from D-glucose
Step 2 of 4: glucose-6-phosphate isomerase (EC 5.3.1.9). Genes: pgi (ID810_06465, A0A7T0LIN2)
  alpha-D-glucose 6-phosphate = beta-D-fructose 6-phosphate [RHEA:11816]
Step 3 of 4: diphosphate--fructose-6-phosphate 1-phosphotransferase (EC 2.7.1.90). Genes: pfp (ID810_06935, A0A7T0LJG7)
  beta-D-fructose 6-phosphate + diphosphate = beta-D-fructose 1,6-bisphosphate + phosphate + H(+) [RHEA:13613]
Step 3 of 4: 6-phosphofructokinase (EC 2.7.1.11). Genes: pfkA (ID810_06290, A0A7T0LIL8), ID810_03200 (A0A7T0LLI3)
  beta-D-fructose 6-phosphate + ATP = beta-D-fructose 1,6-bisphosphate + ADP + H(+) [RHEA:16109]
Step 4 of 4: fructose-bisphosphate aldolase (EC 4.1.2.13). Genes: fbaA (ID810_10775, A0A7T0LK95)
  beta-D-fructose 1,6-bisphosphate = D-glyceraldehyde 3-phosphate + dihydroxyacetone phosphate [RHEA:14729]

Sub-pathway: D-glyceraldehyde 3-phosphate from glycerone phosphate
Step 1 of 1: triose-phosphate isomerase (EC 5.3.1.1). Genes: tpiA (ID810_06525, A0A7T0PWF8)
  D-glyceraldehyde 3-phosphate = dihydroxyacetone phosphate [RHEA:18585]

Sub-pathway: pyruvate from D-glyceraldehyde 3-phosphate
Step 2 of 5: phosphoglycerate kinase (EC 2.7.2.3). Genes: pgk (ID810_06530, A0A7T0LJC9)
  (2R)-3-phosphoglycerate + ATP = (2R)-3-phospho-glyceroyl phosphate + ADP [RHEA:14801]
Step 3 of 5: phosphoglycerate mutase (2,3-diphosphoglycerate-dependent) (EC 5.4.2.11); phosphoglycerate mutase (2,3-diphosphoglycerate-independent) (EC 5.4.2.12). Genes: gpmA (ID810_11330, A0A7T0PX59)
  (2R)-2-phosphoglycerate = (2R)-3-phosphoglycerate [RHEA:15901]
Step 4 of 5: phosphopyruvate hydratase (EC 4.2.1.11). Genes: eno (ID810_01370, A0A7T0LLQ6)
  (2R)-2-phosphoglycerate = phosphoenolpyruvate + H2O [RHEA:10164]
Step 5 of 5: pyruvate kinase (EC 2.7.1.40). Genes: pyk (ID810_06660, A0A7T0LJJ4)
  pyruvate + ATP = phosphoenolpyruvate + ADP + H(+) [RHEA:18157]
